Organism: Capsicum annuum
Source: CannuumCyc enzyme list, placed on PMN pathways by enzyme name (computationally predicted pathway/genome database)

Reactions in order:
1. chlorophyll a + H2O => H+ + chlorophyllide a + phytol (EC 3.1.1.14)
   enzyme: Chlorophyllase, encoded by CA06g27680, CA03g06970, CA03g07320, CA06g08720
2. chlorophyllide a + 2 H+ => pheophorbide a + Mg2+ (EC 4.99.1.10)
   enzyme: magnesium dechelatase, encoded by CA04g11990
3. pheophorbide a + dioxygen + 2 reduced ferredoxin [iron-sulfur] cluster + 2 H+ => epoxypheophorbide a + H2O + 2 oxidized ferredoxin [iron-sulfur] cluster
   enzyme: pheophorbide a oxygenase, encoded by CA12g19330, CA11g18340, CA11g18350, CA11g18360, CA00g73130, CA00g73140
4. epoxypheophorbide a + H2O => red chlorophyll catabolite (spontaneous)
5. red chlorophyll catabolite + 2 reduced ferredoxin [iron-sulfur] cluster + 2 H+ => primary fluorescent chlorophyll catabolite + 2 oxidized ferredoxin [iron-sulfur] cluster (EC 1.3.7.12)
   enzyme: red chlorophyll catabolite reductase, encoded by CA04g07940, CA04g07950
6. pheophorbide a + H2O + H+ => pyropheophorbide a + methanol + CO2 (EC 3.1.1.82)
   enzyme: pheophorbidase, encoded by CA00g85180, CA02g10910
   follows step 2

Genes (15): CA06g27680, CA03g06970, CA03g07320, CA06g08720, CA04g11990, CA12g19330, CA11g18340, CA11g18350, CA11g18360, CA00g73130, CA00g73140, CA04g07940, CA04g07950, CA00g85180, CA02g10910

Pathway name: chlorophyll a degradation I

Identifier: PWY-5098
Pathway class: Chlorophyll a Degradation
Evidence in the reference record: computational

Summary (from the reference record of this pathway):
General Information: Chlorophyll degradation, corresponding to the loss of green color, is an integral part of leaf senescence and fruit ripening [PMID 16113212, 15012204, 10767575, 12675736]. Chlorophyll degradation occurs in plastids and is divided into early steps which are common to all plants and lead to the production of a colourless, blue-fluorescing intermediate (primary fluorescent chlorophyll catabolite or pFCC) via the formation of a red chlorophyll catabolite (RCC). The final steps of chlorophyll catabolism are species-specific and involve a diversity of modifications of pFCC before the catabolites are finally stored in the vacuole in the form of NCCs [PMID 15012204, 16448336]. NCCs share a common tetrapyrrolic skeleton with an oxygenolytically opened porphyrin macrocycle, with peripheral, species-specific modification at several side chains within different NCCs. The final conversion of modified FCCs to NCCs is a non-enzymatic reaction catalyzed by the acidic vacuolar pH. Enzymatic steps: One of the first step of chlorophyll degradation is dephytylation, or removal of the phytol moiety of the compound. A substantial portion of this phytol remains esterified with fatty acids and with acetic acid, whilst the rest is photooxidatively converted into various isoprenoid compounds. This step is catalyzed by chlorophyllases which have been described in several plants species (for review see [PMID 16448336]) and acts primarily on chlorophyll a. The second enzyme of the pathway, Mg dechelatase, remains elusive. This enzyme catalyzes the release of Mg2+ from chlorophyllide a in exchange from two protons to form pheophorbide a. Since the purification of the protein has been unsuccessful and has led to the detection of a low-molecular-weight compound rather than a protein, the removal of Mg2+ from chlorophyllide a has been postulated to be performed by a 'Mg-dechelating substance', or MCS. It is uncertain whether MCS represents an active cofactor of Mg-dechelatase. The structure of either Mg-dechelatase or MCS remains to be determined [PMID 16448336]. The next two steps are decisive in the loss of green colour. The ring-opening of, and production of the first identifiable colourless product pFCC from pheophorbide a requires two proteins from gerontoplasts membranes and stroma. Opening of the ring through oxygenolysis of pheophorbide a is catalyzed by the membrane-localized, nonheme iron-containing monooxygenase, pheophorbide a oxygenase (PaO) which yields red bilin RCC. This compound is channeled to RCCR which further reduces it to form pFCC. Both enzymes use reduced ferredoxin as immediate electron donor[PMID 15012204].
